Organism: Paracoccus laeviglucosivorans. Proteins placed by automatic annotation (unreviewed entries).

Member: preQ1 synthase (EC 1.7.1.13). Genes: queF (SAMN06265221_102113, A0A521B4V5)
  7-aminomethyl-7-carbaguanine + 2 NADP(+) = 7-cyano-7-carbaguanine + 2 NADPH + 3 H(+) [RHEA:13409]
Member: tRNA-guanosine(34) preQ1 transglycosylase (EC 2.4.2.29). Genes: tgt (SAMN06265221_105128, A0A521CSW3)
  7-aminomethyl-7-carbaguanine + guanosine(34) in tRNA = 7-aminomethyl-7-carbaguanosine(34) in tRNA + guanine [RHEA:24104]
Member: S-adenosylmethionine:tRNA ribosyltransferase-isomerase (EC 2.4.99.17). Genes: queA (SAMN06265221_101217, A0A521AMV6)
  7-aminomethyl-7-carbaguanosine(34) in tRNA + S-adenosyl-L-methionine = epoxyqueuosine(34) in tRNA + adenine + L-methionine + 2 H(+) [RHEA:32155]
Member: epoxyqueuosine reductase (EC 1.17.99.6). Genes: queG (SAMN06265221_13116, A0A521FQP6)
  epoxyqueuosine(34) in tRNA + AH2 = queuosine(34) in tRNA + A + H2O [RHEA:32159]

Pathway: tRNA-queuosine biosynthesis (trna modification) in Paracoccus laeviglucosivorans.
